UDP-N-acetyl-alpha-D-glucosamine biosynthesis in Corticibacter populi

Class: Nucleotide-sugar biosynthesis. Proteins placed by automatic annotation (unreviewed entries).

Sub-pathway: UDP-N-acetyl-alpha-D-glucosamine from N-acetyl-alpha-D-glucosamine 1-phosphate
Step 1 of 1: UDP-N-acetylglucosamine diphosphorylase (EC 2.7.7.23); glucosamine-1-phosphate N-acetyltransferase (EC 2.3.1.157). Genes: glmU (D8I35_18445, A0A3M6QHQ1)
  N-acetyl-alpha-D-glucosamine 1-phosphate + UTP + H(+) = UDP-N-acetyl-alpha-D-glucosamine + diphosphate [RHEA:13509]
  alpha-D-glucosamine 1-phosphate + acetyl-CoA = N-acetyl-alpha-D-glucosamine 1-phosphate + CoA + H(+) [RHEA:13725]
